L-asparagine biosynthesis in Falcunculus frontatus

Class: Amino-acid biosynthesis. Proteins placed by automatic annotation (unreviewed entries).

Sub-pathway: L-asparagine from L-aspartate (L-Gln route)
Step 1 of 1: asparagine synthase (glutamine-hydrolyzing) (EC 6.3.5.4). Genes: Asns (FALFRO_R08960, A0A7K6KRF6)
  L-aspartate + L-glutamine + ATP + H2O = L-asparagine + L-glutamate + AMP + diphosphate + H(+) [RHEA:12228]
